Pathway: Proteasome - Luteipulveratus mongoliensis
KEGG pathway lmoi03050
Organism: Luteipulveratus mongoliensis (Prokaryotes > Bacteria > Actinomycetota > Luteipulveratus)
Genes are placed on KEGG's reference pathway by orthology. The organism may not use every step.
Class: Genetic Information Processing > Folding, sorting and degradation

Genes
VV02_15915: proteasome subunit alpha [K03432; EC 3.4.25.1]
VV02_15920: proteasome subunit beta [K03433; EC 3.4.25.1]
VV02_15955: proteasome-associated ATPase [K13527]
